Carbohydrates and related molecules in Streptacidiphilus rugosus AM 16
Subsystem of EMBL GEMs Streptacidiphilus rugosus AM 16, a genome-scale metabolic model of Streptacidiphilus rugosus AM 16. It holds 10 reactions and 7 genes.
The model file names no subsystems; reactions are grouped by the subsystem or pathway that their identifiers have in BiGG, VMH, KEGG or MetaCyc, so a group may be only a fragment of its pathway.

- Starch => Dextrin in the extracellular space. Alpha amylase (EC 3.2.1.1), encoded by WP_037603554.1.
- H2O + NAD+ + Propanal => 2 H+ + NADH + Propionate (n-C3:0) in the cytosol. Aldehyde dehydrogenase  propanal  NAD, encoded by WP_037605562.1.
- H2O + NAD+ + Aminoacetaldehyde => Glycine + H+ + NADH in the cytosol. Aldehyde dehydrogenase  aminoacetaldehyde  NAD, encoded by WP_037605562.1.
- H2O + NAD+ + Hexanal => 2 H+ + Hexanoate (n-C6:0) + NADH in the cytosol. Aldehyde dehydrogenase  hexanal  NAD (EC 1.2.1.3, 1.2.1.36, 1.2.1.48), encoded by WP_037605562.1.
- L-Arabinose + H+ + NADPH <=> NADP+ + L Arabinitol in the cytosol. Arabinose reductase (EC 1.1.1.2, 1.1.1.21), encoded by WP_037605975.1.
- H2O + Formamide => Formate + Ammonium in the cytosol. FORAMD (EC 3.5.1.49), encoded by WP_037607127.1.
- 2 Glyoxylate + H+ => CO2 + 2 Hydroxy 3 oxopropanoate in the cytosol. Glyoxalate carboligase (EC 4.1.1.47), encoded by WP_037606203.1.
- (R)-Glycerate + NAD+ <=> H+ + NADH + 2 Hydroxy 3 oxopropanoate in the cytosol. 2 hydroxy 3 oxopropionate reductase  NAD (EC 1.1.1, 1.1.1.60), no gene assigned.
- ATP + 2-Inosose => ADP + Dihydroxyacetone phosphate + 2 H+ + Malonate semialdehyde in the cytosol. Inositol catabolic reactions  lumped, no gene assigned.
- H2O + Salicin 6-phosphate => D-Glucose 6-phosphate + 2 Hydroxymethyl phenol in the cytosol. Salicin 6 phosphate glucohydrolase (EC 3.2.1.86), encoded by WP_037605210.1 or WP_084715125.1.

Genes: WP_037603554.1, WP_037605562.1, WP_037605975.1, WP_037607127.1, WP_037606203.1, WP_037605210.1, WP_084715125.1